# Cytoskeleton organisation > actin and tubulin folding > post-CCT Tubulin folding pathway > TFC tubulin folding cofactors

Organism: Elaeis guineensis
Source: MapMan bin assignment (PLAZA 5.0)

Cytoskeleton organisation > actin and tubulin folding > post-CCT Tubulin folding pathway > TFC tubulin folding cofactors > cofactor (TFC-A) (1):
- p5.00_sc00297_p0007

Cytoskeleton organisation > actin and tubulin folding > post-CCT Tubulin folding pathway > TFC tubulin folding cofactors > cofactor (TFC-B) (2):
p5.00_sc00062_p0002, p5.00_sc02168_p0002

Cytoskeleton organisation > actin and tubulin folding > post-CCT Tubulin folding pathway > TFC tubulin folding cofactors > cofactor (TFC-C) (2):
p5.00_sc00031_p0051 p5.00_sc00054_p0012

Cytoskeleton organisation > actin and tubulin folding > post-CCT Tubulin folding pathway > TFC tubulin folding cofactors > cofactor (TFC-D) (1):
p5.00_sc00348_p0013

Cytoskeleton organisation > actin and tubulin folding > post-CCT Tubulin folding pathway > TFC tubulin folding cofactors > cofactor (TFC-E) (2):
p5.00_sc00045_p0012, p5.00_sc09511_p0001

Identifier: 20.3.3.1
Parent bin: Cytoskeleton organisation > actin and tubulin folding > post-CCT Tubulin folding pathway
Child terms with annotated genes: Cytoskeleton organisation > actin and tubulin folding > post-CCT Tubulin folding pathway > TFC tubulin folding cofactors > cofactor (TFC-A) (1); Cytoskeleton organisation > actin and tubulin folding > post-CCT Tubulin folding pathway > TFC tubulin folding cofactors > cofactor (TFC-B) (2); Cytoskeleton organisation > actin and tubulin folding > post-CCT Tubulin folding pathway > TFC tubulin folding cofactors > cofactor (TFC-C) (2); Cytoskeleton organisation > actin and tubulin folding > post-CCT Tubulin folding pathway > TFC tubulin folding cofactors > cofactor (TFC-D) (1); Cytoskeleton organisation > actin and tubulin folding > post-CCT Tubulin folding pathway > TFC tubulin folding cofactors > cofactor (TFC-E) (2)
